Organism: Antricoccus suffuscus. Proteins placed by automatic annotation (unreviewed entries).

Sub-pathway: FMN from riboflavin (ATP route)
Step 1 of 1: riboflavin kinase (EC 2.7.1.26); FAD synthase (EC 2.7.7.2). Genes: CLV47_102270 (A0A2T1A4Q3)
  riboflavin + ATP = FMN + ADP + H(+) [RHEA:14357]
  FMN + ATP + H(+) = FAD + diphosphate [RHEA:17237]

Pathway: FMN biosynthesis (cofactor biosynthesis) in Antricoccus suffuscus.
